L-leucine biosynthesis in Novosphingobium fluoreni

Class: Amino-acid biosynthesis. Proteins placed by automatic annotation (unreviewed entries).

Sub-pathway: L-leucine from 3-methyl-2-oxobutanoate
Step 1 of 4: 2-isopropylmalate synthase (EC 2.3.3.13). Genes: leuA (GGR39_001210, A0A7W6FY08)
  3-methyl-2-oxobutanoate + acetyl-CoA + H2O = (2S)-2-isopropylmalate + CoA + H(+) [RHEA:21524]
Step 2 of 4: 3-isopropylmalate dehydratase (EC 4.2.1.33). Genes: leuC (GGR39_001662, A0A7W6C028), leuD (GGR39_001664, A0A7W6C1Q8)
  (2R,3S)-3-isopropylmalate = (2S)-2-isopropylmalate [RHEA:32287]
Step 3 of 4: 3-isopropylmalate dehydrogenase (EC 1.1.1.85). Genes: leuB (GGR39_001498, A0A7W6BXP3)
  (2R,3S)-3-isopropylmalate + NAD(+) = 4-methyl-2-oxopentanoate + CO2 + NADH [RHEA:32271]
Step 4 of 4: branched-chain-amino-acid transaminase (EC 2.6.1.42). Genes: GGR39_001507 (A0A7W6FZ61)
  L-isoleucine + 2-oxoglutarate = (S)-3-methyl-2-oxopentanoate + L-glutamate [RHEA:24801]
  L-leucine + 2-oxoglutarate = 4-methyl-2-oxopentanoate + L-glutamate [RHEA:18321]
  L-valine + 2-oxoglutarate = 3-methyl-2-oxobutanoate + L-glutamate [RHEA:24813]
